Organism: Dioscorea dumetorum
Source: MapMan bin assignment (PLAZA 5.0)

NdhA-specific mRNA splicing factor (2):
DDU235G0004, DDU272G0418

Factor (2):
DDU274G0222, DDU866G0033

Factor (2):
DDU469G0404, DDU292G0009

Cpn60 chaperonin heterodimer (6):
DDU045G0013, DDU407G0055, DDU479G0070, DDU500G0290, DDU681G0029, DDU732G0075

Factor (2):
DDU205G0001 DDU273G0410

Factor (2):
DDU500G0078, DDU834G0007

Factor (1):
DDU565G0267

Factor (2):
DDU274G0645 DDU185G0015

Factor (1):
DDU509G0137

Factor (1):
DDU693G0434

MapMan bin: Photosynthesis > photophosphorylation > chlororespiration > NADH dehydrogenase-like (NDH) complex > assembly and maintenance
Identifier: 1.1.8.1.6
Parent bin: Photosynthesis > photophosphorylation > chlororespiration > NADH dehydrogenase-like (NDH) complex
Child terms with annotated genes: Photosynthesis > photophosphorylation > chlororespiration > NADH dehydrogenase-like (NDH) complex > assembly and maintenance > ndhA-specific mRNA splicing factor (2); Photosynthesis > photophosphorylation > chlororespiration > NADH dehydrogenase-like (NDH) complex > assembly and maintenance > assembly factor (CRR9) (2); Photosynthesis > photophosphorylation > chlororespiration > NADH dehydrogenase-like (NDH) complex > assembly and maintenance > assembly factor (PQL3) (2); Photosynthesis > photophosphorylation > chlororespiration > NADH dehydrogenase-like (NDH) complex > assembly and maintenance > Cpn60 chaperonin heterodimer (6); Photosynthesis > photophosphorylation > chlororespiration > NADH dehydrogenase-like (NDH) complex > assembly and maintenance > assembly factor (CRR1) (2); Photosynthesis > photophosphorylation > chlororespiration > NADH dehydrogenase-like (NDH) complex > assembly and maintenance > assembly factor (CRR6) (2); Photosynthesis > photophosphorylation > chlororespiration > NADH dehydrogenase-like (NDH) complex > assembly and maintenance > assembly factor (CRR7) (1); Photosynthesis > photophosphorylation > chlororespiration > NADH dehydrogenase-like (NDH) complex > assembly and maintenance > assembly factor (NDF5) (2); Photosynthesis > photophosphorylation > chlororespiration > NADH dehydrogenase-like (NDH) complex > assembly and maintenance > assembly factor (CRR41) (1); Photosynthesis > photophosphorylation > chlororespiration > NADH dehydrogenase-like (NDH) complex > assembly and maintenance > assembly factor (CRR42) (1)
